Organism: Polymorphum gilvum SL003B-26A1. Proteins placed by automatic annotation (unreviewed entries).

Member: acyl phosphate:glycerol-3-phosphate acyltransferase (EC 2.3.1.275). Genes: plsY (SL003B_1848, F2IVZ2)
  an acyl phosphate + sn-glycerol 3-phosphate = a 1-acyl-sn-glycero-3-phosphate + phosphate [RHEA:34075]
Member: phosphate acyltransferase (EC 2.3.1.274). Genes: plsX (SL003B_1928, F2IWM9)
  a fatty acyl-[ACP] + phosphate = an acyl phosphate + holo-[ACP] [RHEA:42292]

Pathway: phospholipid metabolism (lipid metabolism) in Polymorphum gilvum SL003B-26A1.
